EMBL GEMs Pseudaminobacter manganicus JH 7: Pentose phosphate pathway
Organism: Pseudaminobacter manganicus JH 7
14 reactions and 19 genes.
The model file names no subsystems; reactions are grouped by the subsystem or pathway that their identifiers have in BiGG, VMH, KEGG or MetaCyc, so a group may be only a fragment of its pathway.

1. Glucose 6-phosphate dehydrogenase, EC 1.1.1.49
   D-Glucose 6-phosphate + Nicotinamide adenine dinucleotide phosphate <-> 6-phospho-D-glucono-1,5-lactone + H+ + Nicotinamide adenine dinucleotide phosphate - reduced  (cytosol)
   Genes: WP_080918931.1 or WP_080919935.1

2. 6-phosphogluconolactonase, EC 3.1.1.31
   6-phospho-D-glucono-1,5-lactone + H2O -> 6-Phospho-D-gluconate + H+  (cytosol)
   Genes: WP_080919934.1

3. 6-phosphogluconate dehydratase, EC 4.2.1.12
   6-Phospho-D-gluconate -> 2-Dehydro-3-deoxy-D-gluconate 6-phosphate + H2O  (cytosol)
   Genes: WP_080919933.1

4. 2-dehydro-3-deoxy-phosphogluconate aldolase, EC 4.1.2.55
   2-Dehydro-3-deoxy-D-gluconate 6-phosphate -> Glyceraldehyde 3-phosphate + Pyruvate  (cytosol)
   Genes: WP_080918199.1 or WP_080919837.1

5. Transaldolase, EC 2.2.1.2
   Glyceraldehyde 3-phosphate + Sedoheptulose 7-phosphate <-> D-Erythrose 4-phosphate + D-Fructose 6-phosphate  (cytosol)
   Genes: WP_080920524.1

6. Sedoheptulose 1,7-bisphosphate D-glyceraldehyde-3-phosphate-lyase, EC 4.1.2.13
   Sedoheptulose 1,7-bisphosphate <-> Dihydroxyacetone phosphate + D-Erythrose 4-phosphate  (cytosol)
   Genes: WP_080918888.1

7. Transketolase, EC 2.2.1.1
   D-Erythrose 4-phosphate + D-Xylulose 5-phosphate <-> D-Fructose 6-phosphate + Glyceraldehyde 3-phosphate  (cytosol)
   Genes: WP_080919828.1 or (WP_080918114.1 and WP_080918230.1)

8. Transketolase, EC 2.2.1.1
   Alpha-D-Ribose 5-phosphate + D-Xylulose 5-phosphate <-> Glyceraldehyde 3-phosphate + Sedoheptulose 7-phosphate  (cytosol)
   Genes: WP_080919828.1 or (WP_080918114.1 and WP_080918230.1)

9. Phosphofructokinase (s7p), EC 2.7.1.11
   ATP + Sedoheptulose 7-phosphate -> ADP + H+ + Sedoheptulose 1,7-bisphosphate  (cytosol)
   Genes: WP_080919680.1

10. Phosphogluconate dehydrogenase, EC 1.1.1.44
   6-Phospho-D-gluconate + Nicotinamide adenine dinucleotide phosphate -> CO2 + Nicotinamide adenine dinucleotide phosphate - reduced + D-Ribulose 5-phosphate  (cytosol)
   Genes: WP_080918856.1 or WP_080918930.1

11. Ribulose 5-phosphate 3-epimerase, EC 5.1.3.1
   D-Ribulose 5-phosphate <-> D-Xylulose 5-phosphate  (cytosol)
   Genes: WP_080921189.1

12. Ribose-5-phosphate isomerase, EC 5.3.1.6
   Alpha-D-Ribose 5-phosphate <-> D-Ribulose 5-phosphate  (cytosol)
   Genes: WP_080918517.1 or WP_080918891.1 or WP_080919833.1

13. Glucose 6 phosphate isomerase, EC 5.3.1.9
   D-Glucose 6-phosphate <-> Beta D glucose 6 phosphate  (cytosol)
   Genes: WP_080921381.1

14. Beta-D-Glucose-6-phosphate NADP+ 1-oxoreductase, EC 1.1.1.49
   Nicotinamide adenine dinucleotide phosphate + Beta D glucose 6 phosphate -> 6-phospho-D-glucono-1,5-lactone + H+ + Nicotinamide adenine dinucleotide phosphate - reduced  (cytosol)
   Genes: WP_080918931.1 or WP_080919935.1

Genes: WP_080918199.1, WP_080919837.1, WP_080919933.1, WP_080918888.1, WP_080918931.1, WP_080919935.1, WP_080921381.1, WP_080918856.1, WP_080918930.1, WP_080919680.1, WP_080919934.1, WP_080921189.1, WP_080918517.1, WP_080918891.1, WP_080919833.1, WP_080920524.1, WP_080919828.1, WP_080918114.1, WP_080918230.1